# Tryptophan metabolism - Desulfosarcina sp. BuS5
KEGG pathway desb00380
Organism: Desulfosarcina sp. BuS5 (Prokaryotes > Bacteria > Thermodesulfobacteriota > Desulfosarcina)
The steps and any description are KEGG's general ones. This genome's genes are matched to them by orthology.
Class: Metabolism > Amino acid metabolism

## Reactions
* 3-Hydroxyanthranilate => Cinnavalininate. 2 3-Hydroxyanthranilate + 4 Oxygen <=> Cinnavalininate + 2 Superoxide + 2 Hydrogen peroxide + 2 H+ (R02670, EC 1.11.1.6). Catalysed by catalase: BuS5_02151.
* Indolepyruvate => Indole-3-acetaldehyde. Indolepyruvate <=> Indole-3-acetaldehyde + CO2 (R01974, EC 4.1.1.74). Catalysed by indolepyruvate decarboxylase: BuS5_02279.
* Acetoacetyl-CoA => Acetyl-CoA. 2 Acetyl-CoA <=> CoA + Acetoacetyl-CoA (R00238, EC 2.3.1.9). Catalysed by acetyl-CoA C-acetyltransferase: BuS5_00207, BuS5_02418, BuS5_03118.
